Riboflavin biosynthesis in Phorcysia thermohydrogeniphila

Class: Cofactor biosynthesis. Proteins placed by automatic annotation (unreviewed entries).

Sub-pathway: 2-hydroxy-3-oxobutyl phosphate from D-ribulose 5-phosphate
Step 1 of 1: 3,4-dihydroxy-2-butanone-4-phosphate synthase (EC 4.1.99.12); GTP cyclohydrolase II (EC 3.5.4.25). Genes: ribBA (CLV27_1133, A0A4R1GD37)
  D-ribulose 5-phosphate = (2S)-2-hydroxy-3-oxobutyl phosphate + formate + H(+) [RHEA:18457]
  GTP + 4 H2O = 2,5-diamino-6-hydroxy-4-(5-phosphoribosylamino)-pyrimidine + formate + 2 phosphate + 3 H(+) [RHEA:23704]

Sub-pathway: 5-amino-6-(D-ribitylamino)uracil from GTP
Step 2 of 4: diaminohydroxyphosphoribosylaminopyrimidine deaminase (EC 3.5.4.26); 5-amino-6-(5-phosphoribosylamino)uracil reductase (EC 1.1.1.193). Genes: CLV27_0441 (A0A4R1GIA4)
  2,5-diamino-6-hydroxy-4-(5-phosphoribosylamino)-pyrimidine + H2O + H(+) = 5-amino-6-(5-phospho-D-ribosylamino)uracil + NH4(+) [RHEA:21868]
  5-amino-6-(5-phospho-D-ribitylamino)uracil + NADP(+) = 5-amino-6-(5-phospho-D-ribosylamino)uracil + NADPH + H(+) [RHEA:17845]

Sub-pathway: riboflavin from 2-hydroxy-3-oxobutyl phosphate and 5-amino-6-(D-ribitylamino)uracil
Step 1 of 2: 6,7-dimethyl-8-ribityllumazine synthase (EC 2.5.1.78). Genes: ribH (CLV27_0178, A0A4R1GDH5)
  (2S)-2-hydroxy-3-oxobutyl phosphate + 5-amino-6-(D-ribitylamino)uracil = 6,7-dimethyl-8-(1-D-ribityl)lumazine + phosphate + 2 H2O + H(+) [RHEA:26152]

Not placed at a step:
Member: 2,5-diamino-6-(ribosylamino)-4(3H)-pyrimidinone 5'-phosphate reductase (EC 1.1.1.302). Genes: CLV27_0812 (A0A4R1GFA7)
  2,5-diamino-6-(1-D-ribitylamino)pyrimidin-4(3H)-one 5'-phosphate + NAD(+) = 2,5-diamino-6-(1-D-ribosylamino)pyrimidin-4(3H)-one 5'-phosphate + NADH + H(+) [RHEA:27274]
  2,5-diamino-6-(1-D-ribitylamino)pyrimidin-4(3H)-one 5'-phosphate + NADP(+) = 2,5-diamino-6-(1-D-ribosylamino)pyrimidin-4(3H)-one 5'-phosphate + NADPH + H(+) [RHEA:27278]
